One subsystem of 2652276.4 (emmamglass/ProbioticsAndWomensHealth), a genome-scale metabolic model of Holdemanella porci: 9 reactions and 5 genes.
The model file names no subsystems; reactions are grouped by the subsystem or pathway that their identifiers have in BiGG, VMH, KEGG or MetaCyc, so a group may be only a fragment of its pathway.
Gene identifiers with a prefix, such as euc:EC1_00850, appear to be sequence matches in KEGG and can belong to other species.

reaction | equation | compartment | EC | gene rule | PMID
3-Hydroxy-2-methylpropanoate:NAD+ oxidoreductase | NAD + (2R)-3-hydroxy-2-methylpropanoate <=> NADH + H+ + (2S)-2-methyl-3-oxopropanoate | cytosol | 1.1.1.31, 1.1.1.35 | euc:EC1_00850 | -
(S)-Methylmalonate semialdehyde:NAD+ oxidoreductase | 3-Oxo-2-methylpropanoate + H2O + NAD <=> Methylmalonate + NADH + 2 H+ | cytosol | 1.2.1.3 | aarg:Aargi30884_10040 | -
(S)-3-Hydroxyisobutyryl-CoA hydro-lyase | Methacrylyl-CoA + H2O <=> (S)-3-Hydroxyisobutyryl-CoA | cytosol | 4.2.1.17 | dex:HWD60_13890 | -
Unsaturated Acyl-Coa Hydratase | 2-methyl-3-hydroxy-butyryl-CoA <=> Tiglyl-CoA + H2O | cytosol | 4.2.1.17 | dex:HWD60_13890 | -
Isovaleryl-Coa Dehydrogenase | Isovaleryl-CoA + FAD <=> FADH2 + Dimethylacryloyl-CoA | cytosol | 1.3.8.4, 1.3.99.10, 1.3.99.3 | psyt:DSAG12_01122 | -
Enoyl-Coa Hydratase, 3-Hydroxyisovaleryl-Coa Forming | Dimethylacryloyl-CoA + H2O <=> 3-Hydroxyisovaleryl-CoA | cytosol | 4.2.1.17 | dex:HWD60_13890 | -
Valine Transaminase | L-Valine + 2-Oxoglutarate <=> 3-Methyl-2-oxobutanoate + L-Glutamate | cytosol | 2.6.1.42, 2.6.1.6 | erb:A4V01_09595 | -
Isoleucine Transaminase | L-Isoleucine + 2-Oxoglutarate <=> 3MOP + L-Glutamate | cytosol | 2.6.1.42 | erb:A4V01_09595 | -
BRANCHED-CHAINAMINOTRANSFERLEU-RXN | L-Leucine + 2-Oxoglutarate <=> 4MOP + L-Glutamate | cytosol | 2.6.1.42, 2.6.1.6, 2.6.1.67 | erb:A4V01_09595 | -

Subsystem: Valine, leucine and isoleucine degradation